L-proline biosynthesis in Corynebacterium hiratae

Class: Amino-acid biosynthesis. Proteins placed by automatic annotation (unreviewed entries).

Sub-pathway: L-glutamate 5-semialdehyde from L-glutamate
Step 1 of 2: glutamate 5-kinase (EC 2.7.2.11). Genes: proB (FNY97_11440, A0A553FQW9)
  L-glutamate + ATP = L-glutamyl 5-phosphate + ADP [RHEA:14877]
Step 2 of 2: glutamate-5-semialdehyde dehydrogenase (EC 1.2.1.41). Genes: proA (FNY97_11460, A0A553FR14)
  L-glutamate 5-semialdehyde + phosphate + NADP(+) = L-glutamyl 5-phosphate + NADPH + H(+) [RHEA:19541]

Sub-pathway: L-proline from L-glutamate 5-semialdehyde
Step 1 of 1: pyrroline-5-carboxylate reductase (EC 1.5.1.2). Genes: proC (FNY97_09740, A0A553FSX2)
  L-proline + NADP(+) = (S)-1-pyrroline-5-carboxylate + NADPH + 2 H(+) [RHEA:14109]
  L-proline + NAD(+) = (S)-1-pyrroline-5-carboxylate + NADH + 2 H(+) [RHEA:14105]
